A KEGG organism pathway
Organism: Dyella thailandensis (Prokaryotes > Bacteria > other Gammaproteobacteria > Dyella)
The steps and any description are KEGG's general ones. This genome's genes are matched to them by orthology.
Only part of this genome's gene assignments is listed here.

[Reactions]
  L-Tyrosine <=> 3-(4-Hydroxyphenyl)pyruvate. L-Tyrosine + 2-Oxoglutarate <=> 3-(4-Hydroxyphenyl)pyruvate + L-Glutamate (R00734, EC 2.6.1.9). Catalysed by histidinol-phosphate aminotransferase: hisC (ACQVBX_04475).
  4-Maleylacetoacetate <=> 4-Fumarylacetoacetate (R03181, EC 5.2.1.2). Catalysed by maleylacetoacetate isomerase: maiA (ACQVBX_17780).

The pathway described above: Tyrosine metabolism - Dyella thailandensis
KEGG pathway dtd00350
Class: Metabolism > Amino acid metabolism
